Protein homeostasis > ubiquitin-proteasome system > ubiquitin-fold protein conjugation > ubiquitin conjugation (ubiquitylation) > ubiquitin-ligase E3 activities > RING-domain E3 ligase activities > RING-H2-class ligase activities > ubiquitin protein ligase (RIE1)
Quercus lobata, MapMan bin assignment (PLAZA 5.0)

Identifier: 19.2.2.1.4.3.3.7
Parent bin: Protein homeostasis > ubiquitin-proteasome system > ubiquitin-fold protein conjugation > ubiquitin conjugation (ubiquitylation) > ubiquitin-ligase E3 activities > RING-domain E3 ligase activities > RING-H2-class ligase activities

Genes assigned to this bin (6):
- QL12p031324
- LOC115954207 (E3 ubiquitin-protein ligase At1g12760-like)
- QL12p017564
- LOC115957431 (RING/U-box superfamily protein)
- LOC115957741 (RING/U-box superfamily protein)
- LOC115981596 (Zinc finger, C3HC4 type (RING finger) family protein)
